RNA processing > organelle machinery > RNA modification > A-to-I RNA editing
Oropetium thomaeum, MapMan bin assignment (PLAZA 5.0)

Identifier: 16.11.3.4
Parent bin: RNA processing > organelle machinery > RNA modification
Child terms with annotated genes: RNA processing > organelle machinery > RNA modification > A-to-I RNA editing > chloroplast-tRNA adenosine deaminase (1)

RNA processing > organelle machinery > RNA modification > A-to-I RNA editing > chloroplast-tRNA adenosine deaminase (1):
Ot_Chr2_g23445
